Organism: Endozoicomonas numazuensis. Proteins placed by automatic annotation (unreviewed entries).

Member: dTDP-4-dehydrorhamnose reductase (EC 1.1.1.133). Genes: GZ78_27485 (A0A081N168), GZ78_04735 (A0A081NLG8)
  dTDP-beta-L-rhamnose + NADP(+) = dTDP-4-dehydro-beta-L-rhamnose + NADPH + H(+) [RHEA:21796]

Pathway: dTDP-L-rhamnose biosynthesis (carbohydrate biosynthesis) in Endozoicomonas numazuensis.
